Riboflavin biosynthesis in Methanoculleus thermophilus

Class: Cofactor biosynthesis. Proteins placed by automatic annotation (unreviewed entries).

Sub-pathway: 2-hydroxy-3-oxobutyl phosphate from D-ribulose 5-phosphate
Step 1 of 1: 3,4-dihydroxy-2-butanone-4-phosphate synthase (EC 4.1.99.12). Genes: SAMN04488571_11137 (A0A1G9BWD3)
  D-ribulose 5-phosphate = (2S)-2-hydroxy-3-oxobutyl phosphate + formate + H(+) [RHEA:18457]

Sub-pathway: riboflavin from 2-hydroxy-3-oxobutyl phosphate and 5-amino-6-(D-ribitylamino)uracil
Step 1 of 2: 6,7-dimethyl-8-ribityllumazine synthase (EC 2.5.1.78). Genes: ribH (SAMN04488571_10582, A0A1G8ZZ07)
  (2S)-2-hydroxy-3-oxobutyl phosphate + 5-amino-6-(D-ribitylamino)uracil = 6,7-dimethyl-8-(1-D-ribityl)lumazine + phosphate + 2 H2O + H(+) [RHEA:26152]
Step 2 of 2: riboflavin synthase (EC 2.5.1.9). Genes: SAMN04488571_10583 (A0A1G8ZYK9)
  2 6,7-dimethyl-8-(1-D-ribityl)lumazine + H(+) = 5-amino-6-(D-ribitylamino)uracil + riboflavin [RHEA:20772]

Not placed at a step:
Member: 2,5-diamino-6-(ribosylamino)-4(3H)-pyrimidinone 5'-phosphate reductase (EC 1.1.1.302). Genes: SAMN04488571_101287 (A0A1G8X7M7)
  2,5-diamino-6-(1-D-ribitylamino)pyrimidin-4(3H)-one 5'-phosphate + NADP(+) = 2,5-diamino-6-(1-D-ribosylamino)pyrimidin-4(3H)-one 5'-phosphate + NADPH + H(+) [RHEA:27278]
  2,5-diamino-6-(1-D-ribitylamino)pyrimidin-4(3H)-one 5'-phosphate + NAD(+) = 2,5-diamino-6-(1-D-ribosylamino)pyrimidin-4(3H)-one 5'-phosphate + NADH + H(+) [RHEA:27274]
Other members. Genes: SAMN04488571_11058 (A0A1G9BQD0)
